Organism: Limosilactobacillus reuteri sub reuteri DSM 20016, genome GCF_000016825.1 (Bacilli); 11 of 21 orthologous groups of one pathway present.

- TufA, Translation elongation factor EF-Tu, a GTPase (COG0050): LREU_RS03510 (WP_003666836.1, 396 aa)
- Pth, Peptidyl-tRNA hydrolase (COG0193; EC 3.1.1.29): LREU_RS01335 (WP_011953390.1, 186 aa)
  an N-acyl-L-alpha-aminoacyl-tRNA + H2O = an N-acyl-L-amino acid + a tRNA + H(+)
- PrfA, Protein chain release factor RF1 (COG0216): LREU_RS02375 (WP_003676159.1, 360 aa)
- Efp, Translation elongation factor P (EF-P)/translation initiation factor 5A (eIF-5A) (COG0231): LREU_RS08285 (WP_003664757.1, 185 aa)
- Tsf, Translation elongation factor EF-Ts (COG0264): LREU_RS03685 (WP_003666861.1, 291 aa)
- InfC, Translation initiation factor IF-3 (COG0290): LREU_RS06500 (WP_003668486.1, 170 aa)
- InfA, Translation initiation factor IF-1 (COG0361): LREU_RS07665 (WP_003664537.1, 72 aa)
- FusA, Translation elongation factor EF-G, a GTPase (COG0480): LREU_RS07790 (WP_003664573.1, 695 aa), LREU_RS08765 (WP_003669083.1, 642 aa)
- InfB, Translation initiation factor IF-2, a GTPase (COG0532): LREU_RS03755 (WP_003668181.1, 752 aa)
- PrfB, Protein chain release factor PrfB (COG1186): LREU_RS01915 (WP_164477695.1, 371 aa)
- PrfC, Peptide chain release factor RF-3 (COG4108): LREU_RS07115 (WP_003668625.1, 525 aa)
Not found in this genome: SUI1 (COG0023), SUI2 (COG1093), GCD2 (COG1184), eRF1 (COG1503), GCD7 (COG1601), TIF6 (COG1976), EFB1 (COG2092), SelB (COG3276), TEF1 (COG5256), GCD11 (COG5257)

Pathway or system: Translation factors.
